Organism: Elaeis guineensis
Source: MapMan bin assignment (PLAZA 5.0)

Factor (1):
p5.00_sc00025_p0187

Factor (1):
p5.00_sc00094_p0010

Factor (1):
p5.00_sc00006_p0019

MapMan bin: Protein biosynthesis > ribosome biogenesis > small ribosomal subunit (SSU) > SSU processome > pre-40S ribosomal subunit nuclear assembly > MPP10 module
Identifier: 17.1.3.2.1.1
Parent bin: Protein biosynthesis > ribosome biogenesis > small ribosomal subunit (SSU) > SSU processome > pre-40S ribosomal subunit nuclear assembly
Child terms with annotated genes: Protein biosynthesis > ribosome biogenesis > small ribosomal subunit (SSU) > SSU processome > pre-40S ribosomal subunit nuclear assembly > MPP10 module > assembly factor (Imp3) (1); Protein biosynthesis > ribosome biogenesis > small ribosomal subunit (SSU) > SSU processome > pre-40S ribosomal subunit nuclear assembly > MPP10 module > assembly factor (Imp4) (1); Protein biosynthesis > ribosome biogenesis > small ribosomal subunit (SSU) > SSU processome > pre-40S ribosomal subunit nuclear assembly > MPP10 module > assembly factor (Mpp10) (1)
